Organism: Natrinema versiforme JCM 10478. Proteins placed by automatic annotation (unreviewed entries).

Sub-pathway: D-ribose 5-phosphate from D-ribulose 5-phosphate (non-oxidative stage)
Step 1 of 1: ribose-5-phosphate isomerase (EC 5.3.1.6). Genes: rpiA (C489_14865, L9XUT3)
  aldehydo-D-ribose 5-phosphate = D-ribulose 5-phosphate [RHEA:14657]

Sub-pathway: D-ribulose 5-phosphate from D-glucose 6-phosphate (oxidative stage)
Step 1 of 3: glucose-6-phosphate dehydrogenase [NAD(P)(+)] (EC 1.1.1.363). Genes: C489_00040 (L9YBU8)
  D-glucose 6-phosphate + NAD(+) = 6-phospho-D-glucono-1,5-lactone + NADH + H(+) [RHEA:38215]

Pathway: pentose phosphate pathway (carbohydrate degradation) in Natrinema versiforme JCM 10478.
